Oxidative phosphorylation in Nesterenkonia natronophila

Class: Energy metabolism. Proteins placed by automatic annotation (unreviewed entries).

Member: cytochrome-c oxidase (EC 7.1.1.9). Genes: ctaD (D3250_09660, A0A3A4F3S5)
  4 Fe(II)-[cytochrome c] + O2 + 8 H(+)(in) = 4 Fe(III)-[cytochrome c] + 2 H2O + 4 H(+)(out) [RHEA:11436]
